Organism: Catenibacillus scindens. Proteins placed by automatic annotation (unreviewed entries).

Sub-pathway: glycine from L-serine
Step 1 of 1: glycine hydroxymethyltransferase (EC 2.1.2.1). Genes: glyA (HNP82_002326, A0A7W8HB80)
  (6R)-5,10-methylene-5,6,7,8-tetrahydrofolate + glycine + H2O = (6S)-5,6,7,8-tetrahydrofolate + L-serine [RHEA:15481]

Pathway: glycine biosynthesis (amino-acid biosynthesis) in Catenibacillus scindens.
